Tryptophan metabolism in Bacillus amyloliquefaciens subsp amyloliquefaciens DC 12
Subsystem of AGORA2 Bacillus amyloliquefaciens subsp amyloliquefaciens DC 12, a genome-scale metabolic model of Bacillus amyloliquefaciens subsp amyloliquefaciens DC 12, version 2.01. It holds 9 reactions and 12 genes.

1. Acetyl Coenzyme A C-Acetyltransferase (ACACT1r), EC 2.3.1.9
   2 Acetyl-CoA ⇌ Acetoacetyl-CoA + CoA  (cytosol)
   Genes: g.207940.CDS.1734 or (g.207940.CDS.3480 or g.207940.CDS.589) or (g.207940.CDS.3480 or g.207940.CDS.589)

2. anthranilate synthase (ANS), EC 4.1.3.27
   chorismate + L-glutamine → anthranilate + L-glutamate + H+ + Pyruvate  (cytosol)
   Genes: (g.207940.CDS.1751 and g.207940.CDS.4010) or g.207940.CDS.973

3. anthranilate phosphoribosyltransferase (ANPRT), EC 2.4.2.18
   anthranilate + 5-Phospho-alpha-D-ribose 1-diphosphate → Diphosphate + N-(5-Phospho-D-ribosyl)anthranilate  (cytosol)
   Genes: g.207940.CDS.1859

4. phosphoribosylanthranilate isomerase (PRAI), EC 5.3.1.24
   N-(5-Phospho-D-ribosyl)anthranilate ⇌ 1-(2-Carboxyphenylamino)-1-deoxy-D-ribulose 5-phosphate  (cytosol)
   Genes: g.207940.CDS.1182

5. indole-3-glycerol-phosphate synthase (IGPS), EC 4.1.1.48
   1-(2-Carboxyphenylamino)-1-deoxy-D-ribulose 5-phosphate + H+ → C-(3-Indolyl)-glycerol 3-phosphate + CO2 + H2O  (cytosol)
   Genes: g.207940.CDS.1035

6. tryptophan synthase (indoleglycerol phosphate) (TRPS1), EC 4.2.1.20
   C-(3-Indolyl)-glycerol 3-phosphate + L-serine → Glyceraldehyde 3-phosphate + H2O + L-tryptophan  (cytosol)
   Genes: (g.207940.CDS.1080 and g.207940.CDS.1796) or g.207940.CDS.2680

7. tryptophan synthase (indoleglycerol phosphate) (TRPS3), EC 4.1.2.8, 4.2.1.20
   C-(3-Indolyl)-glycerol 3-phosphate → Glyceraldehyde 3-phosphate + Indole  (cytosol)
   Genes: (g.207940.CDS.1796 and g.207940.CDS.1080) or g.207940.CDS.2680

8. tryptophan synthase (indole) (TRPS2), EC 4.2.1.122, 4.2.1.20
   Indole + L-serine → H2O + L-tryptophan  (cytosol)
   Genes: (g.207940.CDS.1080 and g.207940.CDS.1796) or g.207940.CDS.2680

9. anthranilate synthase 2 (ANS2), EC 4.1.3.27
   chorismate + Ammonium → anthranilate + H2O + H+ + Pyruvate  (cytosol)
   Genes: (g.207940.CDS.1751 and g.207940.CDS.4010) or g.207940.CDS.973

Genes: g.207940.CDS.1734, g.207940.CDS.3480, g.207940.CDS.589, g.207940.CDS.1859, g.207940.CDS.1751, g.207940.CDS.4010, g.207940.CDS.973, g.207940.CDS.1035, g.207940.CDS.1182, g.207940.CDS.1080, g.207940.CDS.1796, g.207940.CDS.2680